RNA processing > RNA 3'-end processing > mRNA polyadenylation > Cleavage and Polyadenylation Specificity Factor (CPSF) complex
Cenchrus purpureus, MapMan bin assignment (PLAZA 5.0)

Identifier: 16.3.1.2
Parent bin: RNA processing > RNA 3'-end processing > mRNA polyadenylation
Child terms with annotated genes: RNA processing > RNA 3'-end processing > mRNA polyadenylation > Cleavage and Polyadenylation Specificity Factor (CPSF) complex > component CPSF160/Yhh1 (1); RNA processing > RNA 3'-end processing > mRNA polyadenylation > Cleavage and Polyadenylation Specificity Factor (CPSF) complex > phosphatase component Ssu72 (3); RNA processing > RNA 3'-end processing > mRNA polyadenylation > Cleavage and Polyadenylation Specificity Factor (CPSF) complex > component CPSF100/Ydh1 (3); RNA processing > RNA 3'-end processing > mRNA polyadenylation > Cleavage and Polyadenylation Specificity Factor (CPSF) complex > nuclease component CPSF73-I (5); RNA processing > RNA 3'-end processing > mRNA polyadenylation > Cleavage and Polyadenylation Specificity Factor (CPSF) complex > nuclease component CPSF73-II (4); RNA processing > RNA 3'-end processing > mRNA polyadenylation > Cleavage and Polyadenylation Specificity Factor (CPSF) complex > component CPSF30/Yth1 (2); RNA processing > RNA 3'-end processing > mRNA polyadenylation > Cleavage and Polyadenylation Specificity Factor (CPSF) complex > component Fip1 (1); RNA processing > RNA 3'-end processing > mRNA polyadenylation > Cleavage and Polyadenylation Specificity Factor (CPSF) complex > component Pfs2/FY (3); RNA processing > RNA 3'-end processing > mRNA polyadenylation > Cleavage and Polyadenylation Specificity Factor (CPSF) complex > ubiquitin ligase component PQT3/MPE1 (2); RNA processing > RNA 3'-end processing > mRNA polyadenylation > Cleavage and Polyadenylation Specificity Factor (CPSF) complex > component Symplekin/Pta1 (4)

RNA processing > RNA 3'-end processing > mRNA polyadenylation > Cleavage and Polyadenylation Specificity Factor (CPSF) complex > component CPSF160/Yhh1 (1):
GWHGAORA029700

RNA processing > RNA 3'-end processing > mRNA polyadenylation > Cleavage and Polyadenylation Specificity Factor (CPSF) complex > phosphatase component Ssu72 (3):
GWHGAORA026823, GWHGAORA055166, GWHGAORA040079

RNA processing > RNA 3'-end processing > mRNA polyadenylation > Cleavage and Polyadenylation Specificity Factor (CPSF) complex > component CPSF100/Ydh1 (3):
GWHGAORA008753, GWHGAORA042321, GWHGAORA047538

RNA processing > RNA 3'-end processing > mRNA polyadenylation > Cleavage and Polyadenylation Specificity Factor (CPSF) complex > nuclease component CPSF73-I (5):
GWHGAORA014129, GWHGAORA014159, GWHGAORA020604, GWHGAORA034986, GWHGAORA050212

RNA processing > RNA 3'-end processing > mRNA polyadenylation > Cleavage and Polyadenylation Specificity Factor (CPSF) complex > nuclease component CPSF73-II (4):
GWHGAORA064666 GWHGAORA064667 GWHGAORA008199 GWHGAORA008198

RNA processing > RNA 3'-end processing > mRNA polyadenylation > Cleavage and Polyadenylation Specificity Factor (CPSF) complex > component CPSF30/Yth1 (2):
- GWHGAORA029110
- GWHGAORA057354

RNA processing > RNA 3'-end processing > mRNA polyadenylation > Cleavage and Polyadenylation Specificity Factor (CPSF) complex > component Fip1 (1):
- GWHGAORA019476

RNA processing > RNA 3'-end processing > mRNA polyadenylation > Cleavage and Polyadenylation Specificity Factor (CPSF) complex > component Pfs2/FY (3):
- GWHGAORA030125
- GWHGAORA030196
- GWHGAORA046242

RNA processing > RNA 3'-end processing > mRNA polyadenylation > Cleavage and Polyadenylation Specificity Factor (CPSF) complex > ubiquitin ligase component PQT3/MPE1 (2):
GWHGAORA018075 GWHGAORA030466

RNA processing > RNA 3'-end processing > mRNA polyadenylation > Cleavage and Polyadenylation Specificity Factor (CPSF) complex > component Symplekin/Pta1 (4):
GWHGAORA031980, GWHGAORA050058, GWHGAORA005762, GWHGAORA044458
